A KEGG organism pathway
Organism: Modestobacter sp. L9-4 (Prokaryotes > Bacteria > Actinomycetota > Modestobacter)
Derived from the reference map by orthology, which does not show that the pathway is active here.
Only part of this genome's gene assignments is listed here.

## Reaction sequence 1
1) UMP <=> UDP. ATP + UMP <=> ADP + UDP (R00158, EC 2.7.4.22). Catalysed by uridylate kinase: pyrH (KUM42_04955).
2) UDP <=> UTP. ATP + UDP <=> ADP + UTP (R00156, EC 2.7.4.6). Catalysed by nucleoside-diphosphate kinase: ndk (KUM42_16995).
3) UTP => CTP. ATP + UTP + Ammonia <=> ADP + Orthophosphate + CTP (R00571, EC 6.3.4.2). Catalysed by CTP synthase: KUM42_00100. Alternatively: ATP + UTP + L-Glutamine + H2O <=> ADP + Orthophosphate + CTP + L-Glutamate (R00573, EC 6.3.4.2). Catalysed by CTP synthase: KUM42_00100.
4) CTP <=> CDP. ATP + CDP <=> ADP + CTP (R00570, EC 2.7.4.6). Catalysed by nucleoside-diphosphate kinase: ndk.

## Reaction sequence 2 (genes listed for only part of it)
1) UDP => dUDP. Reaction R02018.
2) dUDP <=> dUTP. ATP + dUDP <=> ADP + dUTP (R02331, EC 2.7.4.6). Catalysed by nucleoside-diphosphate kinase: ndk.
3) dUTP => dUMP. dUTP + H2O <=> dUMP + Diphosphate (R02100, EC 3.6.1.23). Catalysed by dUTP diphosphatase: dut (KUM42_03155).
4) dUMP => dTMP. 5,10-Methylenetetrahydrofolate + dUMP + NADPH + H+ <=> Tetrahydrofolate + dTMP + NADP+ (R06613, EC 2.1.1.148). Catalysed by thymidylate synthase (FAD): thyX (KUM42_04730).
5) dTMP => dTDP. ATP + dTMP <=> ADP + dTDP (R02094, EC 2.7.4.9). Catalysed by dTMP kinase: tmk (KUM42_13170).
6) dTDP <=> dTTP. ATP + dTDP <=> ADP + dTTP (R02093, EC 2.7.4.6). Catalysed by nucleoside-diphosphate kinase: ndk.

## Further reactions
L-Glutamine => Carbamoyl phosphate. 2 ATP + L-Glutamine + HCO3- + H2O <=> 2 ADP + Orthophosphate + L-Glutamate + Carbamoyl phosphate (R00575, EC 6.3.5.5). Catalysed by carbamoyl-phosphate synthase large subunit: carB (KUM42_19300); carbamoyl-phosphate synthase small subunit: carA (KUM42_19295).
Carbamoyl phosphate => N-Carbamoyl-L-aspartate. Carbamoyl phosphate + L-Aspartate <=> Orthophosphate + N-Carbamoyl-L-aspartate (R01397, EC 2.1.3.2). Catalysed by aspartate carbamoyltransferase catalytic subunit: KUM42_19285.
N-Carbamoyl-L-aspartate <=> (S)-Dihydroorotate. (S)-Dihydroorotate + H2O <=> N-Carbamoyl-L-aspartate (R01993, EC 3.5.2.3). Catalysed by dihydroorotase: KUM42_19290.
Orotate + 5-Phospho-alpha-D-ribose 1-diphosphate <=> Orotidine 5'-phosphate. Orotidine 5'-phosphate + Diphosphate <=> Orotate + 5-Phospho-alpha-D-ribose 1-diphosphate (R01870, EC 2.4.2.10). Catalysed by orotate phosphoribosyltransferase: pyrE (KUM42_08575).
Orotidine 5'-phosphate => UMP. Orotidine 5'-phosphate <=> UMP + CO2 (R00965, EC 4.1.1.23). Catalysed by orotidine-5'-phosphate decarboxylase: pyrF (KUM42_19310).
Uracil => UMP. UMP + Diphosphate <=> Uracil + 5-Phospho-alpha-D-ribose 1-diphosphate (R00966, EC 2.4.2.9). Catalysed by uracil phosphoribosyltransferase: upp (KUM42_06730); pyrimidine operon attenuation protein / uracil phosphoribosyltransferase: pyrR (KUM42_19280).
dUMP => dUDP. ATP + dUMP <=> ADP + dUDP (R02098, EC 2.7.4.9). Catalysed by dTMP kinase: tmk.
CMP <=> CDP. ATP + CMP <=> ADP + CDP (R00512, EC 2.7.4.25). Catalysed by CMP/dCMP kinase: cmk (KUM42_00225).
dCDP <=> dCTP. ATP + dCDP <=> ADP + dCTP (R02326, EC 2.7.4.6). Catalysed by nucleoside-diphosphate kinase: ndk.
dCMP <=> dCDP. ATP + dCMP <=> ADP + dCDP (R01665, EC 2.7.4.25). Catalysed by CMP/dCMP kinase: cmk.
2'-Deoxy-5-hydroxymethylcytidine-5'-diphosphate => 2'-Deoxy-5-hydroxymethylcytidine-5'-triphosphate. 2'-Deoxy-5-hydroxymethylcytidine-5'-diphosphate + ATP <=> 2'-Deoxy-5-hydroxymethylcytidine-5'-triphosphate + ADP (R00139, EC 2.7.4.6). Catalysed by nucleoside-diphosphate kinase: ndk.
dCTP => dUTP. dCTP + H2O <=> dUTP + Ammonia (R02325, EC 3.5.4.13). Catalysed by dCTP deaminase: dcd (KUM42_08685).

The pathway described above: Pyrimidine metabolism - Modestobacter sp. L9-4
KEGG pathway mom00240
Class: Metabolism > Nucleotide metabolism

## Modules complete in this genome
Pyrimidine ribonucleotide biosynthesis, UMP => UDP/UTP,CDP/CTP (M00052)
